Protein homeostasis > proteolysis > serine-type peptidase activities > S8-class protease (subtilisin) families > protease (SBT6.2)
Asparagus officinalis, MapMan bin assignment (PLAZA 5.0)

Identifier: 19.4.2.1.7
Parent bin: Protein homeostasis > proteolysis > serine-type peptidase activities > S8-class protease (subtilisin) families

Genes assigned to this bin (1):
- evm.TU.AsparagusV1_04.1400.V1.1
